Pathway: Nucleocytoplasmic transport - Thrips palmi (melon thrips)
KEGG pathway tpal03013
Organism: Thrips palmi (melon thrips) (Eukaryotes > Animals > Insects > other Insecta)
Derived from the reference map by orthology, which does not show that the pathway is active here.
Class: Genetic Information Processing > Translation

The exchange of molecules between the nucleus and cytoplasm is mediated through nuclear pore complexes (NPCs) embedded in the nuclear envelope. The NPC is composed of highly conserved, distinct structural modules: the inner pore ring, the cytoplasmic and nuclear rings as well as the cytoplasmic filaments and the nuclear basket. Nuclear transport receptors (e.g. importins and exportins) mediate translocation of cargos through the NPC. Cargo proteins harbouring a nuclear export signal (NES) bind to exportins and Ran-GTP to form an export complex in the nucleoplasm. Nuclear export of bulk mRNA is provided by the non-karyopherin transport proteins TAP-p15 in a Ran-GTP-independent manner. Several EJC factors are known to function in mRNA export.

[Genes]
- Nup188 (117639008): nuclear pore complex protein Nup188 [K14311]
- emb (117639032): exportin-1 [K14290]
- Upf1 (117639086): regulator of nonsense transcripts 1 homolog isoform X1 [K14326; EC 5.6.2.5, 5.6.2.3]
- Kap-alpha3 (117639245): importin subunit alpha-4/3 [K23583]
- 117639332: exportin-T [K14288]
- 117639519: nuclear pore complex protein Nup93 [K14309]
- Fs(2)Ket (117639592): importin subunit beta-1 isoform X1 [K14293]
- 117640071: nuclear pore complex protein Nup153 [K14296]
- Nup205 (117640210): nuclear pore complex protein Nup205 [K14310]
- msk (117640254): importin-7 isoform X1 [K20223]
- Nup54 (117640783): nuclear pore complex protein Nup54 [K14308]
- Ranbp16 (117640968): exportin-7 [K18460]
- tex (117641013): THO complex subunit 3 [K12880]
- 117641588: nuclear pore complex protein Nup50 [K14295]
- 117641784: elongation factor 1-alpha 2-like [K03231]
- 117641785: elongation factor 1-alpha 2 [K03231]
- Nup154 (117641815): nuclear pore complex protein Nup155 [K14312]
- 117641971: nuclear RNA export factor 1-like [K14284]
- Srrm1 (117642204): serine/arginine repetitive matrix protein 1 [K13171]
- Gp210 (117642731): nuclear pore complex protein Nup210 [K14314]
- mbo (117643108): nuclear pore complex protein Nup88 [K14318]
- Karybeta3 (117643243): importin-5 [K20222]
- Cbp20 (117643280): nuclear cap-binding protein subunit 2 [K12883]
- Sec13 (117643509): protein SEC13 homolog [K14004]
- 117643651: E3 SUMO-protein ligase RanBP2 [K12172; EC 2.3.2.-]
- 117643690: small ubiquitin-related modifier [K12160]
- Elys (117644130): protein ELYS [K25129]
- Gle1 (117644212): nucleoporin GLE1 [K18723]
- Nup35 (117644355): nuclear pore complex protein Nup53 [K14313]
- thoc5 (117644430): THO complex subunit 5 [K13174]
- Ref1 (117645166): THO complex subunit 4 [K12881]
- cdm (117645290): importin-13 [K25202]
- Ran (117645320): GTP-binding nuclear protein Ran [K07936]
- mago (117645364): protein mago nashi [K12877]
- Cbp80 (117645554): nuclear cap-binding protein subunit 1 [K12882]
- Nup75 (117645660): nuclear pore complex protein Nup85 [K14304]
- Nup160 (117645682): nuclear pore complex protein Nup160 homolog [K14303]
- 117646069: cell wall protein AWA1-like isoform X1 [K14297]
- Nup98-96 (117646124): nuclear pore complex protein Nup98-Nup96 [K14297]
- Nup37 (117646398): nucleoporin Nup37 [K14302]
- Pym (117646645): partner of Y14 and mago [K14294]
- 117646699: aladin [K14320]
- Kap-alpha1 (117646718): importin subunit alpha-7 isoform X1 [K15042]
- Snup (117646749): snurportin-1 [K13151]
- 117646760: nucleoporin p58/p45 [K14307]
- tho2 (117646795): THO complex subunit 2 [K12879]
- tsu (117646824): RNA-binding protein 8A [K12876]
- Hel25E (117647509): ATP-dependent RNA helicase WM6 [K12812; EC 5.6.2.7]
- 117647530: apoptotic chromatin condensation inducer in the nucleus [K12875]
- Nup43 (117647611): nucleoporin Nup43 [K14305]
- 117647749: ubiquitin-like-specific protease 1A [K03345; EC 3.4.22.68]
- Tnpo (117647977): transportin-1 [K18752]
- 117647988: nucleoporin-like protein 2 [K14321]
- Ndc1 (117648011): nucleoporin NDC1 [K14315]
- Nup44A (117648292): nucleoporin SEH1 [K14299]
- Phax (117648453): phosphorylated adapter RNA export protein [K14291]
- Nup62 (117648603): nuclear pore complex protein Nup62 [K14306]
- Ranbp21 (117648639): exportin-5 [K14289]
- Dbp80 (117649281): DEAD-box helicase Dbp80 [K18655; EC 5.6.2.7]
- Nup214 (117649496): nuclear pore complex protein Nup214 [K14317]
- Mgtor (117650497): nucleoprotein TPR [K09291]
- Cse1 (117650937): exportin-2 [K18423]
- Pnn (117650979): pinin [K13114]
- Kr-h2 (117651067): Krueppel homolog 2 [K20724]
- Hpr1 (117651078): THO complex subunit 1 [K12878]
- Nup133 (117651247): nuclear pore complex protein Nup133 [K14300]
- Pen (117651357): importin subunit alpha-1 [K15043]
- 117651384: eukaryotic initiation factor 4A-III [K13025; EC 5.6.2.7]
- thoc6 (117651700): THO complex subunit 6 [K13175]
- lili (117651737): exportin-6 [K25204]
- Upf2 (117651758): regulator of nonsense transcripts 2 [K14327]
- lwr (117651943): ubiquitin-conjugating enzyme E2 I [K10577]
- Tnpo-SR (117652128): transportin-3 [K15436]
- 117652309: exportin-4 [K25203]
- Bin1 (117652808): histone deacetylase complex subunit SAP18 [K14324]
- Upf3 (117652840): regulator of nonsense transcripts 3 [K14328]
- thoc7 (117652863): THO complex subunit 7 [K13176]
- Nup107 (117652927): LOW QUALITY PROTEIN: nuclear pore complex protein Nup107 [K14301]
- Sumo (117653006): small ubiquitin-related modifier [K12160]
- Nxt1 (117653323): NTF2-related export protein [K14285]
- RanGAP (117653877): Ran GTPase-activating protein 1 [K14319]
- 117653918: protein CASC3 [K14323]
- 117653959: importin-4-like [K20221]
- Impbeta11 (117654191): importin-11 [K25201]
- 117654335: mRNA export factor-like [K14298]
- 117654336: mRNA export factor-like [K14298]
- Nmd3 (117654347): 60S ribosomal export protein NMD3 [K07562]

[Related pathways]
- mRNA surveillance pathway
